MapMan bin: Protein homeostasis > proteolysis > metallopeptidase activities > carboxypeptidase activities > M28-class carboxypeptidase
Species: Chara braunii
Database: MapMan bin assignment (PLAZA 5.0)
Identifier: 19.4.5.7.3
Parent bin: Protein homeostasis > proteolysis > metallopeptidase activities > carboxypeptidase activities

Genes assigned to this bin (4):
CBR_g21981, CBR_g52184, CBR_g54174, CBR_g54226
